IMP biosynthesis via de novo pathway in Chlamydomonas incerta

Class: Purine metabolism. Proteins placed by automatic annotation (unreviewed entries).

Sub-pathway: 5-amino-1-(5-phospho-D-ribosyl)imidazole from N(2)-formyl-N(1)-(5-phospho-D-ribosyl)glycinamide
Step 1 of 2: phosphoribosylformylglycinamidine synthase (EC 6.3.5.3). Genes: HXX76_000168 (A0A836B2N6)
  N(2)-formyl-N(1)-(5-phospho-beta-D-ribosyl)glycinamide + L-glutamine + ATP + H2O = 2-formamido-N(1)-(5-O-phospho-beta-D-ribosyl)acetamidine + L-glutamate + ADP + phosphate + H(+) [RHEA:17129]
Step 2 of 2: phosphoribosylformylglycinamidine cyclo-ligase (EC 6.3.3.1). Genes: HXX76_003902 (A0A835TIK2)
  2-formamido-N(1)-(5-O-phospho-beta-D-ribosyl)acetamidine + ATP = 5-amino-1-(5-phospho-beta-D-ribosyl)imidazole + ADP + phosphate + H(+) [RHEA:23032]

Sub-pathway: 5-amino-1-(5-phospho-D-ribosyl)imidazole-4-carboxylate from 5-amino-1-(5-phospho-D-ribosyl)imidazole (carboxylase route)
Step 1 of 1: phosphoribosylaminoimidazole carboxylase (EC 4.1.1.21). Genes: HXX76_000417 (A0A835WEA6)
  5-amino-1-(5-phospho-D-ribosyl)imidazole-4-carboxylate + H(+) = 5-amino-1-(5-phospho-beta-D-ribosyl)imidazole + CO2 [RHEA:10792]

Sub-pathway: 5-amino-1-(5-phospho-D-ribosyl)imidazole-4-carboxamide from 5-amino-1-(5-phospho-D-ribosyl)imidazole-4-carboxylate
Step 1 of 2: phosphoribosylaminoimidazolesuccinocarboxamide synthase (EC 6.3.2.6). Genes: HXX76_006192 (A0A835W4D8)
  5-amino-1-(5-phospho-D-ribosyl)imidazole-4-carboxylate + L-aspartate + ATP = (2S)-2-[5-amino-1-(5-phospho-beta-D-ribosyl)imidazole-4-carboxamido]succinate + ADP + phosphate + 2 H(+) [RHEA:22628]
Step 2 of 2: adenylosuccinate lyase (EC 4.3.2.2). Genes: HXX76_002279 (A0A835WAU8)
  (2S)-2-[5-amino-1-(5-phospho-beta-D-ribosyl)imidazole-4-carboxamido]succinate = 5-amino-1-(5-phospho-beta-D-ribosyl)imidazole-4-carboxamide + fumarate [RHEA:23920]
  N(6)-(1,2-dicarboxyethyl)-AMP = fumarate + AMP [RHEA:16853]

Sub-pathway: IMP from 5-formamido-1-(5-phospho-D-ribosyl)imidazole-4-carboxamide
Step 1 of 1: IMP cyclohydrolase (EC 3.5.4.10); phosphoribosylaminoimidazolecarboxamide formyltransferase (EC 2.1.2.3). Genes: HXX76_015865 (A0A835SBU9)
  IMP + H2O = 5-formamido-1-(5-phospho-D-ribosyl)imidazole-4-carboxamide [RHEA:18445]
  (6R)-10-formyltetrahydrofolate + 5-amino-1-(5-phospho-beta-D-ribosyl)imidazole-4-carboxamide = 5-formamido-1-(5-phospho-D-ribosyl)imidazole-4-carboxamide + (6S)-5,6,7,8-tetrahydrofolate [RHEA:22192]

Sub-pathway: N(1)-(5-phospho-D-ribosyl)glycinamide from 5-phospho-alpha-D-ribose 1-diphosphate
Step 1 of 2: amidophosphoribosyltransferase (EC 2.4.2.14). Genes: HXX76_015110 (A0A835SDU8)
  5-phospho-beta-D-ribosylamine + L-glutamate + diphosphate = 5-phospho-alpha-D-ribose 1-diphosphate + L-glutamine + H2O [RHEA:14905]

Not placed at a step:
Other members. Genes: HXX76_011624 (A0A835SNS4), HXX76_001557 (A0A836B1B2)
